(R)-noradrenaline biosynthesis in Campylorhamphus procurvoides

Class: Catecholamine biosynthesis. Proteins placed by automatic annotation (unreviewed entries).

Sub-pathway: (R)-noradrenaline from dopamine
Step 1 of 1: dopamine beta-monooxygenase (EC 1.14.17.1). Genes: Dbh (CAMPRO_R07407, A0A851M9I2)
  dopamine + 2 L-ascorbate + O2 = (R)-noradrenaline + 2 monodehydro-L-ascorbate radical + H2O [RHEA:19117]
